Organism: Acidaminococcus intestini RyC-MR95, genome GCF_000230275.1 (Negativicutes); 1 of 5 orthologous groups of one pathway present.

- Lpd, Dihydrolipoyl dehydrogenase (COG1249; EC 1.8.1.4): ACIN_RS10565 (WP_014129068.1, 502 aa)
Not found in this genome: GcvP1 (COG0403), GcvP2 (COG1003), GcvT (COG0404), GcvH (COG0509)

Pathway or system: Glycine cleavage.
